TRNA-queuosine biosynthesis in Modicisalibacter muralis

Class: tRNA modification. Proteins placed by automatic annotation (unreviewed entries).

Member: preQ1 synthase (EC 1.7.1.13). Genes: queF (SAMN05661010_00219, A0A1G9F3H8)
  7-aminomethyl-7-carbaguanine + 2 NADP(+) = 7-cyano-7-carbaguanine + 2 NADPH + 3 H(+) [RHEA:13409]
Member: tRNA-guanosine(34) preQ1 transglycosylase (EC 2.4.2.29). Genes: tgt (SAMN05661010_03845, A0A1G9RY95)
  7-aminomethyl-7-carbaguanine + guanosine(34) in tRNA = 7-aminomethyl-7-carbaguanosine(34) in tRNA + guanine [RHEA:24104]
Member: S-adenosylmethionine:tRNA ribosyltransferase-isomerase (EC 2.4.99.17). Genes: queA (SAMN05661010_03844, A0A1G9RYD7)
  7-aminomethyl-7-carbaguanosine(34) in tRNA + S-adenosyl-L-methionine = epoxyqueuosine(34) in tRNA + adenine + L-methionine + 2 H(+) [RHEA:32155]
Member: epoxyqueuosine reductase (EC 1.17.99.6). Genes: queG (SAMN05661010_03092, A0A1G9PQH6)
  epoxyqueuosine(34) in tRNA + AH2 = queuosine(34) in tRNA + A + H2O [RHEA:32159]
